EMBL GEMs Bacillus eiseniae FJAT 2352: Lipids
Organism: Bacillus eiseniae FJAT 2352
6 reactions and 7 genes.
The model file names no subsystems; reactions are grouped by the subsystem or pathway that their identifiers have in BiGG, VMH, KEGG or MetaCyc, so a group may be only a fragment of its pathway.

reaction | equation | compartment | EC | gene rule | PMID
Acetyl CoA C acyltransferase  decanoyl CoA | Acetyl-CoA + Decanoyl CoA <-> 3-Oxododecanoyl-CoA + CoA | cytosol | 2.3.1.16 | WP_066190398.1 | -
Acetyl CoA C acyltransferase  dodecanoyl CoA | Acetyl-CoA + Dodecanoyl CoA n C120CoA <-> 3-Oxotetradecanoyl-CoA + CoA | cytosol | - | WP_066190398.1 | -
Acyl CoA dehydrogenase  2 methylbutnoyl CoA | O2 + 2 2-Methylbutanoyl-CoA -> 2 H2O + 2 Trans-2-Methylbut-2-enoyl-CoA | cytosol | 1.3.99.2 | WP_066190400.1 or WP_066195024.1 or WP_066201287.1 | -
Acyl CoA dehydrogenase  decanoyl CoA | NAD+ + Decanoyl CoA <-> Trans-Dec-2-enoyl-CoA + H+ + NADH | cytosol | 1.1.1, 1.3.99.3 | WP_066189096.1 or WP_066189099.1 | -
Acyl CoA dehydrogenase  dodecanoyl CoA | NAD+ + Dodecanoyl CoA n C120CoA <-> H+ + NADH + Trans Dodec 2 enoyl CoA | cytosol | - | WP_066189096.1 or WP_066189099.1 | -
3 hydroxyacyl CoA dehydrogenase | NAD+ + 3-Hydroxy-2-methylpropanoate -> H+ + NADH + S Methylmalonate semialdehyde | cytosol | - | WP_066190395.1 | -